Organism: Amborella trichopoda
Source: MapMan bin assignment (PLAZA 5.0)

Genes assigned to this bin (1):
- ATR0315G070

MapMan bin: Protein modification > targeting peptide maturation > endomembrane system > site-1 protease (S1P)
Identifier: 18.11.1.2
Parent bin: Protein modification > targeting peptide maturation > endomembrane system
